L-threonine degradation via oxydo-reductase pathway in Poritiphilus flavus

Class: Amino-acid degradation. Proteins placed by automatic annotation (unreviewed entries).

Sub-pathway: glycine from L-threonine
Step 2 of 2: glycine C-acetyltransferase (EC 2.3.1.29). Genes: kbl (GTQ38_10660, A0A6L9ECW9)
  glycine + acetyl-CoA = (2S)-2-amino-3-oxobutanoate + CoA [RHEA:20736]
